A KEGG organism pathway
Organism: Stutzerimonas chloritidismutans (Prokaryotes > Bacteria > other Gammaproteobacteria > Stutzerimonas)
Derived from the reference map by orthology, which does not show that the pathway is active here.
Only part of this genome's gene assignments is listed here.

[Reaction sequence 1 (genes listed for only part of it)]
1. Pantothenate => D-4'-Phosphopantothenate. Reaction R03018.
2. D-4'-Phosphopantothenate => (R)-4'-Phosphopantothenoyl-L-cysteine. CTP + D-4'-Phosphopantothenate + L-Cysteine <=> CMP + Diphosphate + (R)-4'-Phosphopantothenoyl-L-cysteine (R04231, EC 6.3.2.5). Catalysed by phosphopantothenoylcysteine decarboxylase / phosphopantothenate---cysteine ligase: coaBC (LLJ08_18270).
3. (R)-4'-Phosphopantothenoyl-L-cysteine => Pantetheine 4'-phosphate. (R)-4'-Phosphopantothenoyl-L-cysteine <=> Pantetheine 4'-phosphate + CO2 (R03269, EC 4.1.1.36). Catalysed by phosphopantothenoylcysteine decarboxylase / phosphopantothenate---cysteine ligase: coaBC.
4. Pantetheine 4'-phosphate <=> Dephospho-CoA. ATP + Pantetheine 4'-phosphate <=> Diphosphate + Dephospho-CoA (R03035, EC 2.7.7.3). Catalysed by pantetheine-phosphate adenylyltransferase: coaD (LLJ08_01275).
5. Dephospho-CoA => CoA. ATP + Dephospho-CoA <=> ADP + CoA (R00130, EC 2.7.1.24). Catalysed by dephospho-CoA kinase: coaE (LLJ08_15895).

[Reaction sequence 2 (genes listed for only part of it)]
1. L-Valine <=> 3-Methyl-2-oxobutanoic acid. L-Valine + 2-Oxoglutarate <=> 3-Methyl-2-oxobutanoic acid + L-Glutamate (R01214, EC 2.6.1.42). Catalysed by branched-chain amino acid aminotransferase: ilvE (LLJ08_02170).
2. 3-Methyl-2-oxobutanoic acid => 2-Dehydropantoate. 5,10-Methylenetetrahydrofolate + 3-Methyl-2-oxobutanoic acid + H2O <=> Tetrahydrofolate + 2-Dehydropantoate (R01226, EC 2.1.2.11). Catalysed by 3-methyl-2-oxobutanoate hydroxymethyltransferase: panB (LLJ08_04105).
3. 2-Dehydropantoate <=> (R)-Pantoate. Reaction R02472.
4. New starting compound: L-Aspartate => beta-Alanine. Reaction R00489.
5. (R)-Pantoate + beta-Alanine => Pantothenate. ATP + (R)-Pantoate + beta-Alanine <=> AMP + Diphosphate + Pantothenate (R02473, EC 6.3.2.1). Catalysed by pantoate--beta-alanine ligase: panC (LLJ08_04100).

[Further reactions]
Pantetheine 4'-phosphate <=> Dephospho-CoA. Dephospho-CoA + H2O <=> Pantetheine 4'-phosphate + AMP (R03036, EC 3.6.1.9). Catalysed by nucleoside triphosphate diphosphatase: mazG (LLJ08_13100).
Pyruvate => (S)-2-Acetolactate. (S)-2-Acetolactate + CO2 <=> 2 Pyruvate (R00226, EC 2.2.1.6). Catalysed by acetolactate synthase I/II/III large subunit: LLJ08_04290; acetolactate synthase I/III small subunit: ilvN (LLJ08_04295).
(S)-2-Acetolactate => (R)-2,3-Dihydroxy-3-methylbutanoate. (R)-2,3-Dihydroxy-3-methylbutanoate + NADP+ <=> (S)-2-Acetolactate + NADPH + H+ (R04439, EC 1.1.1.86). Catalysed by ketol-acid reductoisomerase: ilvC (LLJ08_04300).
(R)-2,3-Dihydroxy-3-methylbutanoate => 3-Methyl-2-oxobutanoic acid. (R)-2,3-Dihydroxy-3-methylbutanoate <=> 3-Methyl-2-oxobutanoic acid + H2O (R04441, EC 4.2.1.9). Catalysed by dihydroxy-acid dehydratase: ilvD (LLJ08_01225).

Name of this pathway: Pantothenate and CoA biosynthesis - Stutzerimonas chloritidismutans
KEGG pathway pchl00770
Class: Metabolism > Metabolism of cofactors and vitamins

[Modules complete in this genome]
Valine/isoleucine biosynthesis, pyruvate => valine / 2-oxobutanoate => isoleucine (M00019)
Pantothenate biosynthesis, valine/L-aspartate => pantothenate (M00119)
Coenzyme A biosynthesis, pantothenate => CoA (M00120)
